A KEGG organism pathway
Organism: Candidatus Pelagisphaera phototrophica (Prokaryotes > Bacteria > Verrucomicrobiota > Pelagisphaera)
Projected from a reference pathway through KEGG orthologs, so not all of it need apply to this organism.

## Reaction sequence 1
(1) L-Valine <=> 3-Methyl-2-oxobutanoic acid. L-Valine + 2-Oxoglutarate <=> 3-Methyl-2-oxobutanoic acid + L-Glutamate (R01214, EC 2.6.1.42). Catalysed by branched-chain amino acid aminotransferase: ilvE (GA004_06895), GA004_12945.
(2) 3-Methyl-2-oxobutanoic acid => 2-Dehydropantoate. 5,10-Methylenetetrahydrofolate + 3-Methyl-2-oxobutanoic acid + H2O <=> Tetrahydrofolate + 2-Dehydropantoate (R01226, EC 2.1.2.11). Catalysed by 3-methyl-2-oxobutanoate hydroxymethyltransferase: panB (GA004_01125).
(3) 2-Dehydropantoate <=> (R)-Pantoate. (R)-Pantoate + NADP+ <=> 2-Dehydropantoate + NADPH + H+ (R02472, EC 1.1.1.169). Catalysed by 2-dehydropantoate 2-reductase: GA004_02985, GA004_14365.
(4) New starting compound: L-Aspartate => beta-Alanine. L-Aspartate <=> beta-Alanine + CO2 (R00489, EC 4.1.1.11). Catalysed by aspartate 1-decarboxylase: GA004_01110.
(5) (R)-Pantoate + beta-Alanine => Pantothenate. ATP + (R)-Pantoate + beta-Alanine <=> AMP + Diphosphate + Pantothenate (R02473, EC 6.3.2.1). Catalysed by pantoate--beta-alanine ligase: panC (GA004_01120).

## Reaction sequence 2
(1) Pantothenate => D-4'-Phosphopantothenate. ATP + Pantothenate <=> ADP + D-4'-Phosphopantothenate (R03018, EC 2.7.1.33). Catalysed by type III pantothenate kinase: GA004_01115.
(2) D-4'-Phosphopantothenate => (R)-4'-Phosphopantothenoyl-L-cysteine. CTP + D-4'-Phosphopantothenate + L-Cysteine <=> CMP + Diphosphate + (R)-4'-Phosphopantothenoyl-L-cysteine (R04231, EC 6.3.2.5). Catalysed by phosphopantothenoylcysteine decarboxylase / phosphopantothenate---cysteine ligase: coaBC (GA004_03085).
(3) (R)-4'-Phosphopantothenoyl-L-cysteine => Pantetheine 4'-phosphate. (R)-4'-Phosphopantothenoyl-L-cysteine <=> Pantetheine 4'-phosphate + CO2 (R03269, EC 4.1.1.36). Catalysed by phosphopantothenoylcysteine decarboxylase / phosphopantothenate---cysteine ligase: coaBC.
(4) Pantetheine 4'-phosphate <=> Dephospho-CoA. ATP + Pantetheine 4'-phosphate <=> Diphosphate + Dephospho-CoA (R03035, EC 2.7.7.3). Catalysed by pantetheine-phosphate adenylyltransferase: coaD (GA004_14310).
(5) Dephospho-CoA => CoA. ATP + Dephospho-CoA <=> ADP + CoA (R00130, EC 2.7.1.24). Catalysed by dephospho-CoA kinase: coaE (GA004_06435).

## Further reactions
- 3-Aminopropanal => beta-Alanine. 3-Aminopropanal + NAD+ + H2O <=> beta-Alanine + NADH + H+ (R00904, EC 1.2.1.3). Catalysed by aldehyde dehydrogenase (NAD+): GA004_10020.
- CoA + Apo-[acyl-carrier protein] => Acyl-carrier protein + Adenosine 3',5'-bisphosphate. CoA + Apo-[acyl-carrier protein] <=> Adenosine 3',5'-bisphosphate + Acyl-carrier protein (R01625, EC 2.7.8.7). Catalysed by holo-[acyl-carrier protein] synthase: acpS (GA004_16550).
- Pyruvate => (S)-2-Acetolactate. (S)-2-Acetolactate + CO2 <=> 2 Pyruvate (R00226, EC 2.2.1.6). Catalysed by acetolactate synthase I/II/III large subunit: ilvB (GA004_08965); acetolactate synthase I/III small subunit: ilvN (GA004_16925).
- (S)-2-Acetolactate => (R)-2,3-Dihydroxy-3-methylbutanoate. (R)-2,3-Dihydroxy-3-methylbutanoate + NADP+ <=> (S)-2-Acetolactate + NADPH + H+ (R04439, EC 1.1.1.86). Catalysed by ketol-acid reductoisomerase: ilvC (GA004_13410).
- (R)-2,3-Dihydroxy-3-methylbutanoate => 3-Methyl-2-oxobutanoic acid. (R)-2,3-Dihydroxy-3-methylbutanoate <=> 3-Methyl-2-oxobutanoic acid + H2O (R04441, EC 4.2.1.9). Catalysed by dihydroxy-acid dehydratase: ilvD (GA004_08570), GA004_11715.
- Pantetheine => Pantetheine 4'-phosphate. ATP + Pantetheine <=> ADP + Pantetheine 4'-phosphate (R02971, EC 2.7.1.33). Catalysed by type III pantothenate kinase: GA004_01115.
- N-((R)-Pantothenoyl)-L-cysteine => (R)-4'-Phosphopantothenoyl-L-cysteine. ATP + N-((R)-Pantothenoyl)-L-cysteine <=> ADP + (R)-4'-Phosphopantothenoyl-L-cysteine (R04391, EC 2.7.1.33). Catalysed by type III pantothenate kinase: GA004_01115.

This pathway is Pantothenate and CoA biosynthesis - Candidatus Pelagisphaera phototrophica.
KEGG pathway ppht00770
Class: Metabolism > Metabolism of cofactors and vitamins

## Modules complete in this genome
- Valine/isoleucine biosynthesis, pyruvate => valine / 2-oxobutanoate => isoleucine (M00019)
- Pantothenate biosynthesis, valine/L-aspartate => pantothenate (M00119)
- Coenzyme A biosynthesis, pantothenate => CoA (M00120)
